Organism: Deferribacter desulfuricans SSM1. Proteins placed by automatic annotation (unreviewed entries).

Member: apolipoprotein N-acyltransferase (EC 2.3.1.269). Genes: lnt (DEFDS_0986, D3PCY5)
  N-terminal S-1,2-diacyl-sn-glyceryl-L-cysteinyl-[lipoprotein] + a glycerophospholipid = N-acyl-S-1,2-diacyl-sn-glyceryl-L-cysteinyl-[lipoprotein] + a 2-acyl-sn-glycero-3-phospholipid + H(+) [RHEA:48228]

Pathway: lipoprotein biosynthesis (N-acyl transfer) (protein modification) in Deferribacter desulfuricans SSM1.
